Glycerolipid metabolism - Solidesulfovibrio carbinolicus
KEGG pathway dcb00561
Organism: Solidesulfovibrio carbinolicus (Prokaryotes > Bacteria > Thermodesulfobacteriota > Solidesulfovibrio)
Genes are placed on KEGG's reference pathway by orthology. The organism may not use every step.
Class: Metabolism > Lipid metabolism

## Reactions
1-Acyl-sn-glycerol 3-phosphate => Phosphatidate. Phosphatidate + CoA <=> 1-Acyl-sn-glycerol 3-phosphate + Acyl-CoA (R02241, EC 2.3.1.51). Catalysed by 1-acyl-sn-glycerol-3-phosphate acyltransferase: C3Y92_03665.
Glycerol => sn-Glycerol 3-phosphate. ATP + Glycerol <=> ADP + sn-Glycerol 3-phosphate (R00847, EC 2.7.1.30). Catalysed by glycerol kinase: glpK (C3Y92_12705).
Acyl phosphate + sn-Glycerol 3-phosphate => 1-Acyl-sn-glycerol 3-phosphate. Acyl phosphate + sn-Glycerol 3-phosphate <=> 1-Acyl-sn-glycerol 3-phosphate + Orthophosphate (R12241, EC 2.3.1.275). Catalysed by acyl phosphate:glycerol-3-phosphate acyltransferase: plsY (C3Y92_18765).
Glycerone => Glycerone phosphate. Phosphoenolpyruvate + Glycerone <=> Pyruvate + Glycerone phosphate (R01012, EC 2.7.1.121). Catalysed by phosphoenolpyruvate---glycerone phosphotransferase subunit DhaK: C3Y92_15460; phosphoenolpyruvate---glycerone phosphotransferase subunit DhaL: dhaL (C3Y92_15465).
D-Glycerate => 2-Phospho-D-glycerate. D-Glycerate + ATP <=> 2-Phospho-D-glycerate + ADP (R08572, EC 2.7.1.165). Catalysed by glycerate 2-kinase: C3Y92_12975.
Acyl-[acyl-carrier protein] => Acyl phosphate. Acyl-[acyl-carrier protein] + Orthophosphate <=> Acyl phosphate + Acyl-carrier protein (R12240, EC 2.3.1.274). Catalysed by phosphate acyltransferase: C3Y92_02715.

## Compounds on the reference map, across all species
UDP-glucose; Acyl-CoA; sn-Glycerol 3-phosphate; D-Glucose 1-phosphate; Glycerone phosphate; Glycerol; Fatty acid; Acyl-[acyl-carrier protein]; Glycerone; 3-Phospho-D-glycerate; D-Glycerate; Phosphatidate; Triacylglycerol; D-Glyceraldehyde; 2-Phospho-D-glycerate; 1,2-Diacyl-sn-glycerol; 1-Acyl-sn-glycerol 3-phosphate; 3-Hydroxypropanal; 1-Acylglycerol; Acyl phosphate; Propane-1,3-diol; 1,2-Diacyl-3-beta-D-galactosyl-sn-glycerol; 3-D-Glucosyl-1,2-diacylglycerol; 2-Acyl-3-O-(beta-D-galactosyl)-sn-glycerol; 1,2-Diacyl-3-[3-(alpha-D-N-acetylneuraminyl)-beta-D-galactosyl]-sn-glycerol; 3-beta-D-Galactosyl-sn-glycerol; Digalactosyl-diacylglycerol; Acyl1-monogalactosyl-diacylglycerol; Diglucosyldiacylglycerol; Glycerophosphoglycoglycerolipid; Lipoteichoic acid; 1,2-Diacyl-3-alpha-D-glucosyl-sn-glycerol; alpha-Kojibiosyldiacylglycerol; UDP-6-sulfoquinovose; Sulfoquinovosyldiacylglycerol; Glycerophosphoglycoglycerolipid; Lipoteichoic acid; 1,2-Diacyl-3-O-[beta-D-galactosyl-(1->6)-beta-D-galactosyl]-sn-glycerol

## Related pathways
Glycolysis / Gluconeogenesis; Fatty acid degradation; Glycerophospholipid metabolism
